Organism: Actinia tenebrosa. Proteins placed by automatic annotation (unreviewed entries).

Sub-pathway: selenocysteinyl-tRNA(Sec) from L-seryl-tRNA(Sec) (archaeal/eukaryal route)
Step 2 of 2: O-phospho-L-seryl-tRNA(Sec):L-selenocysteinyl-tRNA synthase (EC 2.9.1.2). Genes: LOC116295732 (A0A6P8I3X7)
  O-phospho-L-seryl-tRNA(Sec) + selenophosphate + H2O = L-selenocysteinyl-tRNA(Sec) + 2 phosphate [RHEA:25041]

Pathway: selenocysteinyl-tRNA(Sec) biosynthesis (aminoacyl-trna biosynthesis) in Actinia tenebrosa.
